One subsystem of Path2Models BMID000000142256, a genome-scale metabolic model of Halovivax ruber (strain DSM 18193 / JCM 13892 / XH-70): 3 reactions and 7 genes.
The model assigns no subsystems; reactions are grouped by the KEGG pathway of their KEGG reaction, so a group may be only a fragment of its pathway. Arrows are two-way because the pipeline did not curate directions.

1. Acetyl-CoA:acetyl-CoA C-acetyltransferase, EC 2.3.1.16, 2.3.1.9
   CoA + acetoacetyl-CoA(4-) ⇌ 2 acetyl-CoA(4-)  (intracellular)
   Genes: HALRU_RS01045 [Halru_0219] or HALRU_RS05300 [Halru_1094] or HALRU_RS07590 [Halru_1565]

2. (S)-3-Hydroxybutanoyl-CoA:NADP+ oxidoreductase, EC 1.1.1.157, 1.1.1.35
   H(+) + acetoacetyl-CoA(4-) + NADPH ⇌ (S)-3-hydroxybutanoyl-CoA(4-) + NADP(+)  (intracellular)
   Genes: HALRU_RS06015 [Halru_1243] or HALRU_RS08270 [Halru_1708] or HALRU_RS06450 [Halru_1331]

3. (S)-3-Hydroxybutanoyl-CoA hydro-lyase, EC 4.2.1.-, 4.2.1.116, 4.2.1.17, 4.2.1.55
   H2O + crotonoyl-CoA(4-) ⇌ (S)-3-hydroxybutanoyl-CoA(4-)  (intracellular)
   Genes: HALRU_RS06450 [Halru_1331] or HALRU_RS08265 [Halru_1707]

Subsystem: Benzoate degradation